pectin degradation I

Organism: Pseudomonas fluorescens SBW25
Source: PFLU216595Cyc 22.5 (computationally predicted pathway/genome database)

Identifier: PWY-7243
Pathway class: Glycan Pathways; Pectin Degradation
Evidence: computational

Steps:
1. a pectin => 4-(4-deoxy-α-D-galact-4-enuronosyl)-D-galacturonate (EC 4.2.2.10; RXN-14897)
   enzyme: pectin lyase, encoded by PFLU_RS11150
   enzyme: pectate lyase, encoded by PFLU_RS11265
2. 4-(4-deoxy-α-D-galact-4-enuronosyl)-D-galacturonate => α-D-galacturonate (RXN-14898)
   no enzyme is linked to this step in the database

Genes (2): PFLU_RS11150, PFLU_RS11265
